Purine metabolism in Roseburia lenta
Subsystem of 2763061.3 (emmamglass/ProbioticsAndWomensHealth), a genome-scale metabolic model of Roseburia lenta. It holds 69 reactions and 81 genes.
The model file names no subsystems; reactions are grouped by the subsystem or pathway that their identifiers have in BiGG, VMH, KEGG or MetaCyc, so a group may be only a fragment of its pathway.
The model names genes by KEGG entries, such as ere:EUBREC_1527. These are probably homologs, not this organism's own genes.

- L-Glutamine + PRPP + H2O -> L-Glutamate + 5-Phosphoribosylamine + PPi + H+ in the cytosol. Glutamine Ribosylpyrophosphate 5-Phosphate Amidotransferase (EC 2.4.2.14), encoded by ere:EUBREC_1527.
- ATP + Glycine + 5-Phosphoribosylamine -> GAR + ADP + Phosphate + H+ in the cytosol. Phosphoribosylglycinamide Synthetase (EC 6.3.4.13), encoded by era:ERE_20180.
- 10-Formyltetrahydrofolate + GAR <-> H+ + Tetrahydrofolate + N-Formyl-GAR in the cytosol. Phosphoribosylglycinamide Formyltransferase (EC 2.1.2.2), encoded by bfi:CIY_33860.
- 10-Formyltetrahydrofolate + AICAR <-> FAICAR + Tetrahydrofolate in the cytosol. 10-Formyltetrahydrofolate:5'-phosphoribosyl-5-amino-4- (EC 2.1.2.3), encoded by rix:RO1_22650.
- FAICAR -> IMP + H2O in the cytosol. IMP 1,2-hydrolase (decyclizing) (EC 2.1.2.3, 3.5.4.10), encoded by rix:RO1_22650 or blau:DQQ01_04590.
- H2O + IMP <-> Inosine + Phosphate in the cytosol. 5'-AMP nucleotidase (EC 3.1.3.5, 3.1.3.99), encoded by ibu:IB211_02952c or gpa:GPA_27650 or mdv:C5Q96_06450 or acel:acsn021_11280 or aarg:Aargi30884_05360 or bana:BARAN1_0251.
- H2O + Inosine <-> HYXN + beta-D-Ribofuranose in the cytosol. Inosinase (EC 3.2.2.1, 3.2.2.2), encoded by fpra:CG447_10410.
- HYXN + Ribose 1-phosphate -> Phosphate + Inosine in the cytosol. Inosine:Phosphate Alpha-D-Ribosyltransferase (EC 2.4.2.1, 2.4.2.15), encoded by rim:ROI_26660.
- HYXN + deoxyribose-1-phosphate -> Deoxyinosine + Phosphate in the cytosol. Deoxyinosine:orthophosphate ribosyltransferase (EC 2.4.2.1, 2.4.2.4), encoded by rim:ROI_26660.
- PRPP + HYXN -> PPi + H+ + IMP in the cytosol. Hypoxanthine Phosphoribosyltransferase (EC 2.4.2.8), encoded by pxv:FXF36_08795.
- H2O + NAD + IMP <-> NADH + H+ + XMP in the cytosol. IMP dehydrogenase (EC 1.1.1.205), encoded by ere:EUBREC_2545.
- XMP + ATP + NH3 -> GMP + PPi + AMP + 3 H+ in the cytosol. Gmp Synthetase (EC 6.3.4.1, 6.3.5.2), encoded by rho:RHOM_13030 or chv:CHELV3228_0390.
- H2O + GMP <-> Phosphate + Guanosine in the cytosol. 5'-AMP nucleotidase (EC 3.1.3.5), encoded by ibu:IB211_02952c or gpa:GPA_27650 or mdv:C5Q96_06450 or acel:acsn021_11280 or aarg:Aargi30884_05360 or bana:BARAN1_0251.
- H2O + Guanosine <-> Guanine + beta-D-Ribofuranose in the cytosol. Guanosine ribohydrolase (EC 3.2.2.1), encoded by fpra:CG447_10410.
- Guanine + deoxyribose-1-phosphate -> Phosphate + Deoxyguanosine in the cytosol. Deoxyguanosine:orthophosphate ribosyltransferase (EC 2.4.2.1, 2.4.2.4), encoded by rim:ROI_26660.
- H2O + dGTP <-> Deoxyguanosine + H+ + Triphosphate in the cytosol. dGTP triphosphohydrolase (EC 3.1.5.1), encoded by rho:RHOM_04925.
- Guanine + Ribose 1-phosphate -> Phosphate + Guanosine in the cytosol. Purine Nucleoside Phosphorylase (EC 2.4.2.1, 2.4.2.15), encoded by rim:ROI_26660.
- PRPP + Guanine -> PPi + H+ + GMP in the cytosol. Diphosphate 5-Phospho-Alpha-D-Ribosyltransferase (EC 2.4.2.22, 2.4.2.7, 2.4.2.8), encoded by syf:Synpcc7942_2454 or bfi:CIY_10460 or pxv:FXF36_08795 or rto:RTO_05690.
- ATP + H+ + GMP <-> ADP + GDP in the cytosol. Guanylate Kinase (EC 2.7.4.8), encoded by pxv:FXF36_04380 or pxv:FXF36_12545.
- H2O + Adenosine <-> Adenine + beta-D-Ribofuranose in the cytosol. N-Ribosyladenine Ribohydrolase (EC 3.2.2.1, 3.2.2.7), encoded by fpra:CG447_10410.
- Phosphate + Adenosine <-> Adenine + Ribose 1-phosphate in the cytosol. Purine Nucleoside Phosphorylase (EC 2.4.2.1), encoded by rim:ROI_26660.
- Adenine + deoxyribose-1-phosphate -> Phosphate + Deoxyadenosine in the cytosol. Deoxyadenosine:orthophosphate ribosyltransferase (EC 2.4.2.1), encoded by rim:ROI_26660.
- PRPP + Adenine -> PPi + AMP + H+ in the cytosol. ADENPRIBOSYLTRAN-RXN (EC 2.4.2.7, 2.4.2.8), encoded by syf:Synpcc7942_2454 or bfi:CIY_10460 or pxv:FXF36_08795.
- XAN + Ribose 1-phosphate -> Phosphate + Xanthosine in the cytosol. Xanthosine:Orthophosphate Ribosyltransferase (EC 2.4.2.-, 2.4.2.1), encoded by rim:ROI_26660.
- H2O + Xanthosine <-> D-Ribose + XAN in the cytosol. RXN0-363 (EC 3.2.2.1, 3.2.2.8), encoded by fpra:CG447_10410.
- PRPP + XAN -> PPi + H+ + XMP in the cytosol. Xmp:Pyrophosphate Phosphoribosyltransferase (EC 2.4.2.22, 2.4.2.8), encoded by pxv:FXF36_08795 or rto:RTO_05690.
- H2O + ATP + L-Glutamine + XMP -> PPi + AMP + L-Glutamate + 3 H+ + GMP in the cytosol. GMP synthase (EC 6.3.5.2), encoded by rho:RHOM_13030 or chv:CHELV3228_0390.
- H2O + XMP -> Xanthosine + Phosphate in the cytosol. Xanthosine 5'-Phosphate Phosphohydrolase (EC 3.1.3.5), encoded by ibu:IB211_02952c or gpa:GPA_27650 or mdv:C5Q96_06450 or acel:acsn021_11280 or aarg:Aargi30884_05360 or bana:BARAN1_0251.
- GTP + L-Aspartate + IMP -> Phosphate + GDP + 2 H+ + Adenylosuccinate in the cytosol. ADENYLOSUCCINATE-SYNTHASE-RXN (EC 6.3.4.4), encoded by pxv:FXF36_12175.
- Adenylosuccinate <-> AMP + Fumarate in the cytosol. 6-N-(1,2-dicarboxyethyl)AMP AMP-lyase (EC 4.3.2.2), encoded by bfi:CIY_14610.
- SAICAR <-> Fumarate + AICAR in the cytosol. 6-N-(1,2-Dicarboxyethyl)Amp Amp-Lyase (EC 4.3.2.2), encoded by bfi:CIY_14610.
- N-Formyl-GAR + H2O + ATP + L-Glutamine -> ADP + Phosphate + L-Glutamate + H+ + 5'-Phosphoribosylformylglycinamidine in the cytosol. Phosphoribosylformylglycinamidine Synthase (EC 6.3.5.3), encoded by ert:EUR_09430 or hco:LOKO_01542.
- 5'-Phosphoribosylformylglycinamidine + ATP <-> AIR + ADP + Phosphate + H+ in the cytosol. Phosphoribosylformylglycinamidine Cyclo-Ligase (EC 6.3.3.1), encoded by erm:EYR00_11420 or bfi:CIY_33870 or clt:CM240_2724 or bpro:PMF13cell1_05378.
- ATP -> cAMP + PPi + H+ in the cytosol. Adenylate Cyclase, Nucleus (EC 4.6.1.1), encoded by sat:SYN_01428 or rga:RGR602_CH00817 or lfs:HFV01_24045 or dar:Daro_1897 or len:LEP3755_10520 or rix:RO1_20630 or doa:AXF15_00100 or cap:CLDAP_05270 or bof:FQV39_14950 or rhl:LPU83_pLPU83d0820 or aba:Acid345_2395 or mtun:MTUNDRAET4_3141 or dto:TOL2_C40630 or dti:Desti_4098 or ter:Tery_3412 or moc:BB934_28650 or arp:NIES39_E02730 or dwd:DSCW_13720.
- GTP -> cGMP + PPi + H+ in the cytosol. Guanylate Cyclase, Nucleus (EC 4.6.1.1, 4.6.1.2), encoded by sat:SYN_01428 or rga:RGR602_CH00817 or lfs:HFV01_24045 or dar:Daro_1897 or len:LEP3755_10520 or rix:RO1_20630 or doa:AXF15_00100 or cap:CLDAP_05270 or bof:FQV39_14950 or rhl:LPU83_pLPU83d0820 or aba:Acid345_2395 or mtun:MTUNDRAET4_3141 or dto:TOL2_C40630 or dti:Desti_4098 or ter:Tery_3412 or moc:BB934_28650 or arp:NIES39_E02730 or dwd:DSCW_13720.
- 5'-Phosphoribosyl-4-carboxy-5-aminoimidazole -> 5-phosphoribosyl-5-carboxyaminoimidazole + H+ in the cytosol. 5-carboxyamino-1-(5-phospho-D-ribosyl)imidazole carboxymutase (EC 5.4.99.18), encoded by coo:CCU_29090 or rho:RHOM_04210.
- APS + ATP -> Sulfate + AppppA + H+ in the cytosol. APS:ATP adenylyltransferase (EC 2.7.7.53), encoded by mets:DK389_12320 or cbe:Cbei_4080 or noy:EXE57_16890.
- ATP + ADP -> Phosphate + H+ + AppppA in the cytosol. ADP:ATP adenylyltransferase (EC 2.7.7.53), encoded by mets:DK389_12320 or cbe:Cbei_4080 or noy:EXE57_16890.
- ATP + GTP <-> Guanosine 5'-triphosphate,3'-diphosphate + AMP + 2 H+ in the cytosol. Gtp Diphosphokinase (EC 2.7.6.5), encoded by rix:RO1_01410 or pxv:FXF36_05610 or rix:RO1_25900.
- H2O + Guanosine 5'-triphosphate,3'-diphosphate -> Phosphate + H+ + Guanosine 3',5'-bis(diphosphate) in the cytosol. Guanosine-5'-Triphosphate,3'-Diphosphate Pyrophosphatase (EC 3.6.1.11, 3.6.1.40), encoded by top:TOPB45_0837 or pxv:FXF36_11895.
- Guanosine 3',5'-bis(diphosphate) + H2O -> PPi + GDP in the cytosol. Guanosine-3',5'-bis(diphosphate) 3'-pyrophosphohydrolase (EC 3.1.7.2), encoded by pxv:FXF36_05610.
- GDP + Phosphoenolpyruvate + H+ <-> Pyruvate + GTP in the cytosol. GTP:pyruvate 2-O-phosphotransferase (EC 2.7.1.40), encoded by rix:RO1_02930.
- Phosphoenolpyruvate + H+ + dGDP <-> Pyruvate + dGTP in the cytosol. dATP:pyruvate O2-phosphotransferase (EC 2.7.1.40), encoded by rix:RO1_02930.
- Phosphoenolpyruvate + H+ + dADP <-> Pyruvate + dATP in the cytosol. dATP:pyruvate 2-O-phosphotransferase (EC 2.7.1.40), encoded by rix:RO1_02930.
- H2O + dGTP -> PPi + 2 H+ + dGMP in the cytosol. 2'-Deoxyguanosine 5'-triphosphate diphosphohydrolase (EC 3.6.1.-, 3.6.1.19), encoded by pbq:C3V37_07720 or ere:EUBREC_0912.
- dGMP + H2O -> Deoxyguanosine + Phosphate in the cytosol. 2'-Deoxyguanosine 5'-monophosphate phosphohydrolase (EC 3.1.3.5), encoded by ibu:IB211_02952c or gpa:GPA_27650 or mdv:C5Q96_06450 or acel:acsn021_11280 or aarg:Aargi30884_05360 or bana:BARAN1_0251.
- ATP + H+ + dGMP <-> ADP + dGDP in the cytosol. Dgmp Phosphotransferase (EC 2.7.4.12, 2.7.4.8), encoded by pxv:FXF36_04380 or pxv:FXF36_12545.
- GDP + trdrd <-> H2O + dGDP + trdox in the cytosol. 2'-Deoxyguanosine 5'-diphosphate:oxidized-thioredoxin (EC 1.17.4.1), encoded by clo:HMPREF0868_0098.
- ADP + trdrd <-> H2O + dADP + trdox in the cytosol. 2'-Deoxyadenosine 5'-diphosphate:oxidized-thioredoxin (EC 1.17.4.1), encoded by clo:HMPREF0868_0098.
- ATP + H+ + dAMP <-> ADP + dADP in the cytosol. Atp:Damp Phosphotransferase (EC 2.7.4.11, 2.7.4.3), encoded by bfi:CIY_02890.
- H2O + ATP -> ADP + Phosphate + H+ in the cytosol. 3.6.4.9-RXN (EC 3.6.1.15, 3.6.1.3, 3.6.1.5), encoded by cfm:BJL90_02685 or wwe:P147_WWE3C01G0337 or dpm:FNV33_08430 or aaxa:NCTC10138_00241 or rho:RHOM_03520 or rob:CK5_00360.
- 2',3'-Cyclic GMP + H2O <-> Gp + H+ in the cytosol. 2',3'-Cyclic GMP 3'-nucleotidohydrolase (EC 3.1.4.16), encoded by ibu:IB211_02952c.
- H2O + Gp -> Guanosine + Phosphate in the cytosol. 3'-nucleotidase (GMP) (EC 3.1.3.6), encoded by ibu:IB211_02952c.
- 2',3'-Cyclic AMP + H2O <-> 3'-AMP + H+ in the cytosol. 2',3'-Cyclic AMP 3'-nucleotidohydrolase (EC 3.1.4.16), encoded by ibu:IB211_02952c.
- H2O + 3'-AMP -> Phosphate + Adenosine in the cytosol. 3'-Adenosine monophosphate phosphohydrolase (EC 3.1.3.6), encoded by ibu:IB211_02952c.
- H2O + AMP -> Phosphate + Adenosine in the cytosol. 5'-Nucleotidase (EC 3.1.3.5), encoded by ibu:IB211_02952c or gpa:GPA_27650 or mdv:C5Q96_06450 or acel:acsn021_11280 or aarg:Aargi30884_05360 or bana:BARAN1_0251.
- dAMP + H2O -> Deoxyadenosine + Phosphate in the cytosol. 2'-Deoxyadenosine 5'-monophosphate phosphohydrolase (EC 3.1.3.5), encoded by ibu:IB211_02952c or gpa:GPA_27650 or mdv:C5Q96_06450 or acel:acsn021_11280 or aarg:Aargi30884_05360 or bana:BARAN1_0251.
- dITP + H2O -> dIMP + PPi + 2 H+ in the cytosol. 2'-Deoxyinosine-5'-triphosphate pyrophosphohydrolase (EC 3.6.1.-, 3.6.1.19), encoded by pbq:C3V37_07720 or ere:EUBREC_0912.
- XTP + H2O -> PPi + 2 H+ + XMP in the cytosol. XTP pyrophosphohydrolase (EC 3.6.1.-, 3.6.1.19, 3.6.1.66), encoded by pbq:C3V37_07720 or ere:EUBREC_0912.
- H2O + GTP -> PPi + 2 H+ + GMP in the cytosol. GTP diphosphohydrolase (diphosphate-forming) (EC 3.6.1.19, 3.6.1.8), encoded by pbq:C3V37_07720 or ere:EUBREC_0912.
- H2O + ITP -> PPi + 2 H+ + IMP in the cytosol. Inosine 5'-triphosphate pyrophosphohydrolase (EC 3.6.1.-, 3.6.1.19, 3.6.1.8), encoded by pbq:C3V37_07720 or ere:EUBREC_0912.
- 5-Amino-4-imidazolecarboxyamide + PRPP -> AICAR + PPi + H+ in the cytosol. 1-(5'-Phosphoribosyl)-5-Amino-4-Imidazolecarboxamide:Pyrophosphate Phosphoribosyltransferase (EC 2.4.2.7), encoded by syf:Synpcc7942_2454 or bfi:CIY_10460.
- ATP + L-Aspartate + 5'-Phosphoribosyl-4-carboxy-5-aminoimidazole -> ADP + Phosphate + 2 H+ + SAICAR in the cytosol. Phosphoribosylaminoimidazole-Succinocarboxamide Synthetase (EC 6.3.2.6), encoded by bfi:CIY_14590.
- PPi + APS -> ATP + Sulfate in the cytosol. Sulfate Adenylyltransferase (EC 2.7.7.4), encoded by brk:CWS35_01960 or ksc:CD178_02331 or bju:BJ6T_83700 or age:AA314_06455 or dvn:HQ394_03370 or sulg:FJR48_03735 or cad:Curi_c25190.
- ATP + APS <-> 3-phosphoadenylylsulfate + ADP + H+ in the cytosol. Adenylylsulfate Kinase (EC 2.7.1.25), encoded by brk:CWS35_01960 or ksc:CD178_02331 or bju:BJ6T_83700 or age:AA314_06455 or dvn:HQ394_03370 or cad:Curi_c25190.
- ATP + AMP + H+ <-> 2 ADP in the cytosol. Adenylokinase (EC 2.7.4.3), encoded by bfi:CIY_02890.
- ADP + 2 H+ + Carbamoylphosphate -> ATP + CO2 + NH3 in the cytosol. ATP:carbamate phosphotransferase (EC 2.7.2.2), encoded by rix:RO1_02920.
- Urate + NADH + O2 + H+ -> 5-Hydroxyisourate + H2O + NAD in the cytosol. Urate,Nadh:Oxygen Oxidoreductase (5-Hydroxyisourate Forming) (EC 1.14.13.113), encoded by kgy:EHF36_08190.
- ADPribose + H2O -> AMP + 2 H+ + ribose-5-phosphate in the cytosol. Adp-Ribose Pyrophosphatase (EC 3.6.1.-, 3.6.1.13, 3.6.1.21), encoded by rim:ROI_25310.